Nucleotide metabolism > purines > GMP biosynthesis > AMP deaminase activities
Zoysia japonica ssp. nagirizaki, MapMan bin assignment (PLAZA 5.0)

Identifier: 6.1.2.1
Parent bin: Nucleotide metabolism > purines > GMP biosynthesis
Child terms with annotated genes: Nucleotide metabolism > purines > GMP biosynthesis > AMP deaminase activities > membrane-associated AMP deaminase (FAC1) (1)

Nucleotide metabolism > purines > GMP biosynthesis > AMP deaminase activities > membrane-associated AMP deaminase (FAC1) (1):
Zjn_sc00016.1.g00590.1.sm.mkhc
